Disease: generalized epilepsy with febrile seizures plus 2
Species: Mus musculus
Database: Rat Genome Database disease ontology annotations
Description: A generalized epilepsy with febrile seizures plus that has material basis in heterozygous mutation in SCN1A on chromosome 2q24.3.
Identifier: DOID:0111294
Synonyms: GEFS+2; GEFS+, type 2; GEFSP2; generalised epilepsy with febrile seizures plus 2; generalised epilepsy with febrile seizures plus type 2; generalized epilepsy with febrile seizures plus, type 2
Parent terms: is a generalized epilepsy with febrile seizures plus
Evidence codes: ISO sequence orthology

Genes annotated directly (1):
- Scn1a (sodium channel, voltage-gated, type I, alpha): ISO from CTD; ISO from OMIM; ISO PMID:10742094; 1 more
